Gluconeogenesis in Flavobacterium nitrogenifigens

Class: Carbohydrate biosynthesis. Proteins placed by automatic annotation (unreviewed entries).

Member: pyruvate, water dikinase (EC 2.7.9.2). Genes: SAMN06265220_101368 (A0A521ARA0), HNP37_003231 (A0A7W7IYY4)
  pyruvate + ATP + H2O = phosphoenolpyruvate + AMP + phosphate + 2 H(+) [RHEA:11364]
Member: glucose-6-phosphate isomerase (EC 5.3.1.9). Genes: pgi (SAMN06265220_102919, A0A521D1U5), pgi (HNP37_001139, A0A7W7IVC3)
  alpha-D-glucose 6-phosphate = beta-D-fructose 6-phosphate [RHEA:11816]
Member: triose-phosphate isomerase (EC 5.3.1.1). Genes: tpiA (SAMN06265220_101721, A0A521B7A7), tpiA (HNP37_003043, A0A7W7N7N9)
  D-glyceraldehyde 3-phosphate = dihydroxyacetone phosphate [RHEA:18585]
Member: phosphoenolpyruvate carboxykinase (ATP) (EC 4.1.1.49). Genes: pckA (SAMN06265220_102307, A0A521CFE3), pckA (HNP37_000533, A0A7W7N6J7)
  oxaloacetate + ATP = phosphoenolpyruvate + ADP + CO2 [RHEA:18617]
